Beta-alanine biosynthesis III

Organism: Cucumis sativus
Source: Plant Reactome R-CSA-1119297; GO: beta-alanine biosynthetic process (GO:0019483)

Inferred computationally, by protein orthology, from the curated rice pathway; names of forms and residue numbers follow that pathway's proteins.

Parent pathway: Amino acid biosynthesis

Steps, following the curated links (steps without a link are placed after those that make their inputs):

Step 1: Conversion of uracil to dihydrouracil
Inputs: NADPH + Ura
Outputs: 5,6-Dihydrouracil + NADP+
Compartment: plastid stroma
Catalyst: LOC101202899, dihydropyrimidine dehydrogenase (NADP+) activity (EC 1.3.1.2)
Where:
  Ura = uracil

Step 2: Conversion of dihydrouracil to ureidopropionate
Inputs: H2O + 5,6-Dihydrouracil
Outputs: UPROP
Compartment: cytosol
Catalyst: LOC101204944, dihydropyrimidinase activity (EC 3.5.2.2)
Where:
  UPROP = N-carbamoyl-beta-alaninate
Followed by: step 3

Step 3: Formation of Beta-alanine from ureidopropionate
Inputs: H2O + UPROP
Outputs: NH3 + CO2 + b-Ala
Compartment: cytosol
Catalyst: LOC101223016, beta-ureidopropionase activity (EC 3.5.1.6)
Where:
  b-Ala = beta-alanine zwitterion
Leads on, in another pathway, to: Beta-alanine betaine biosynthesis

Genes (3): LOC101202899, LOC101204944, LOC101223016